chitin degradation II (Vibrio)

Organism: Zea mays CML333
Source: MaizeGDB_E2P2_CML333 E2P2 pathway table (computationally predicted pathway/genome database)

Identifier: PWY-6902
Pathway class: Chitin Degradation; Glycan Pathways
Evidence in the reference record: computational

Summary (from the reference record of this pathway):
General Background Chitin is the second most abundant biologically produced polymer (cellulose is the most abundant). Chitin is found in the cell walls of fungi, yeast and green algae, as well as the exoskeletons of crustaceans (including planktonic types) and insects. In the marine environment chitin is an abundant polysaccharide that is a source of carbon and nitrogen for marine organisms. Its degradation by several genera of marine chitinolytic bacteria is part of the cycling of nutrients in ocean water. In addition to ocean water, chitinase genes have been identified in bacteria from freshwater and saline lakes, estuaries, and soil. Within bacteria, the ability to degrade chitin appears to be limited to the Proteobacteria, Bacteroidetes, Actinobacteria and Firmicutes (in [PMID 17933912] and reviewed in [PMID 21607543]). Some bacterial species have been shown to contain multiple chitinase genes to efficiently utilize different forms of chitin and some of its by-products [PMID 16535505]. Chitin degradation is also important in the terrestrial environment where it is degraded by chitinolytic enzymes in plants, fungi, insects and mammals, as well as other bacteria. The pathway shown here is the beginning of the chitin catabolic pathway as studied in the family Vibrionaceae (the later part of the pathway is described in chitin derivatives degradation. However, since the enzymes EC 3.2.1.14, chitinase and EC 3.2.1.52, β-N-acetylhexosaminidase are also found in many other organisms, this segment of the pathway is potentially present in a wide taxonomic range. About This Pathway The chitin catabolic pathway has been studied in species of the genus Vibrio [PMID 1761533, 11850417, 17933912, 19553519]. The proposed pathway shown here for Vibrio cholerae and Vibrio furnissii involves a core set of genes that appear to be conserved in members of the family Vibrionaceae. The predicted gene functions are based on a combination of biochemical evidence in Vibrio species, microarray expression data, experimental evidence, and bioinformatic predictions [PMID 17933912]. Overall, chitin utilization is a highly complex process that has been divided into several stages (sensing, attachment, extracellular degradation, uptake and catabolism) and involves many genes [PMID 14699052, 14983042]. The overall pathway spans the extracellular space, periplasm, and cytosol. This pathway shows reactions that can occur in the extracellular space and periplasm, as proposed and summarized in [PMID 17933912]. The cytosolic reactions are shown in pathway chitin derivatives degradation as indicated by the pathway link. Several extracellular chitinases break down the chitin polymer into chitodextrins greater than two residues in length (N-acetyl-D-glucosamine oligosaccharides, GlcNAcn) [PMID 9791107, 14983042, 16535505]. These oligosaccharides are transported into the periplasm via a specific outer membrane known as chitoporin [PMID 10913115]. Any GlcNAc monomers (N-acetyl-D-glucosamine) or GlcNAc dimers (N,N'-diacetylchitobiose) are believed to enter via nonspecific outer membrane porins (not shown) [PMID 17933912]. In the periplasm, chitodextrinases [PMID 8969204] and β-N-acetylglucosaminidases [PMID 8969205] degrade the GlcNAc oligosaccharides to monomers and dimers. The dimer (N,N'-diacetylchitobiose) is transported across the inner membrane into the cytosol by an ABC-type transporter (as shown in pathway chitin derivatives degradation) [PMID 14699052, 8969203, 17933912]. The monomer (N-acetyl-D-glucosamine) can be transported across the inner membrane into the cytosol with concomitant phosphorylation to N-acetyl-D-glucosamine 6-phosphate by a PTSGlcNAc transporter (as shown in pathway chitin derivatives degradation) [PMID 8969209, 14699052, 17933912]. The Vibrio furnissii GlcNAc/Glc PTS permease has been partially characterized [PMID 8969209]. Although not shown in this pathway, it has been suggested that because some forms of natural chitin can contain deacetylated residues (see chitin deacetylase and [PMID 16878976]) partially deacetylated chitooligosaccharides might also be found in the periplasm ([PMID 17933912]). For example, the disaccharide GlcNAc-GlcN (N-acetyl-β-D-glucosaminyl-(1→4)-D-glucosamine) was proposed to be catabolized in the periplasm by a deacetylase (VC1280) [PMID 17933912]. However, the VC1280 enzyme (see chitin oligosaccharide deacetylase) was shown by [PMID 17884842] to be secreted into the extracellular medium. It was specific for the penultimate GlcNAc moiety at the nonreducing end of chitooligosaccharides, but its action on substrate GlcNAc-GlcN was not experimentally tested. If the proposed product (GlcN)2 (chitobiose) is present in the periplasm, it could undergo PTS transport into the cytosol with concomitant phosphorylation [PMID 14983042, 17933912] as shown in pathway chitin derivatives degradation. Some other Vibrio species such as Vibrio parahaemolyticus and Vibrio alginolyticus, contain a gene that encodes an extracellular chitin disaccharide deacetylase, EC 3.5.1.105 (see chitin oligosaccharide deacetylase and chitin disaccharide deacetylase for these organisms, respectively). These enzymes hydrolyze the acetamide bond at the reducing end residue of N,N'-diacetylchitobiose (the major hydrolysis product of extracellular chitinase) to produce extracellular GlcNAc-GlcN (N-acetyl-β-D-glucosaminyl-(1→4)-D-glucosamine). This latter compound has been shown in Vibrio parahaemolyticus to be a specific inducer of chitinolytic enzyme synthesis and also a chemotactic attractant in these organisms [PMID 19553519, 21575022]. Carnivorous Plants A few plants have specialized their physiology to consume and digest insects as a source of nutrients [PMID 20009546]. Several species of carnivorous plants are known, including Nepenthes, popularly known as the pitcher plant. These plants produce pitchers, specialized morphological adaptations geared to trap, retain and digest insects [PMID 21135573]. The pitchers contain a highly acidic fluid rich in digestive enzymes. Studies have shown that when a prey is trapped the pH in the pitcher fluid drops due to the activity of proton pumps [PMID 11525511]. Several enzymes have been reported in the pitcher fluid, including β-D-xylosidase, β-1,3-glucanase and chitinases. The chitinases are essential for the degradation of the hard chitin exteriors of the insect prey [PMID 18183948].

Reactions in order:
1. chitin + H2O => 2 chitodextrin (EC 3.2.1.14; 3.2.1.14-RXN)
   enzyme: chitinase, encoded by Zm00026ab002670, Zm00026ab007980, Zm00026ab008330, Zm00026ab022250, Zm00026ab048090, Zm00026ab048100, Zm00026ab078740, Zm00026ab078750, Zm00026ab078760, Zm00026ab078780, Zm00026ab078790, Zm00026ab136000, Zm00026ab147920, Zm00026ab147930, Zm00026ab147940, Zm00026ab147950, Zm00026ab152310, Zm00026ab158830, Zm00026ab169760, Zm00026ab171660, Zm00026ab175990, Zm00026ab230990, Zm00026ab231000, Zm00026ab249080, Zm00026ab253360, Zm00026ab273630, Zm00026ab273640, Zm00026ab275280, Zm00026ab275290, Zm00026ab308420, Zm00026ab308430, Zm00026ab335770, Zm00026ab344000, Zm00026ab349970, Zm00026ab358030, Zm00026ab423970, Zm00026ab428560
2. a chitodextrin [out] => a chitodextrin [in] (TRANS-RXN-323)
   no enzyme is linked to this step in the database
3. a chitodextrin + n H2O => n N,N'-diacetylchitobiose + N,N',N''-triacetylchitotriose (EC 3.2.1.202; RXN-12623)
   no enzyme is linked to this step in the database
4. N,N',N''-triacetylchitotriose + H2O => N,N'-diacetylchitobiose + N-acetyl-D-glucosamine (EC 3.2.1.52; RXN-12626)
   no enzyme is linked to this step in the database
5. N,N'-diacetylchitobiose + H2O => 2 N-acetyl-D-glucosamine (EC 3.2.1.52; RXN-12625)
   enzyme: beta-N-acetylhexosaminidase, encoded by Zm00026ab009020, Zm00026ab107400, Zm00026ab269330, Zm00026ab291170, Zm00026ab328800, Zm00026ab368630
   follows step 3

Genes (43): Zm00026ab002670, Zm00026ab007980, Zm00026ab008330, Zm00026ab022250, Zm00026ab048090, Zm00026ab048100, Zm00026ab078740, Zm00026ab078750, Zm00026ab078760, Zm00026ab078780, Zm00026ab078790, Zm00026ab136000, Zm00026ab147920, Zm00026ab147930, Zm00026ab147940, Zm00026ab147950, Zm00026ab152310, Zm00026ab158830, Zm00026ab169760, Zm00026ab171660, Zm00026ab175990, Zm00026ab230990, Zm00026ab231000, Zm00026ab249080, Zm00026ab253360, Zm00026ab273630, Zm00026ab273640, Zm00026ab275280, Zm00026ab275290, Zm00026ab308420, Zm00026ab308430, Zm00026ab335770, Zm00026ab344000, Zm00026ab349970, Zm00026ab358030, Zm00026ab423970, Zm00026ab428560, Zm00026ab009020, Zm00026ab107400, Zm00026ab269330, Zm00026ab291170, Zm00026ab328800, Zm00026ab368630
